Organism: Rattus norvegicus (translated from human by orthology)
Evidence: text mining, prediction, high-throughput screens or automatic expansion of pathway diagrams; not curated as such by hand

Text-mined or predicted regulation:
- Transcription factors without a cited paper, each regulates transcription of [this gene product]: A0A8I5ZMQ8, Egr1, Ets1, Fos, Foxa1, Hnf4a, Runx1, Tfap2c [PAZAR, DoRothEA confidence D]; Mnt, Mxi1 [ReMap, DoRothEA confidence D]; Pax5 [ENCODE-proximal]

Target: Coa8
Identifier: A0A8I6AB95